# Multi-process regulation > Rop-GTPase regulatory system > RopGEF guanine nucleotide exchange factor activities

Organism: Brassica rapa
Source: MapMan bin assignment (PLAZA 5.0)

Multi-process regulation > Rop-GTPase regulatory system > RopGEF guanine nucleotide exchange factor activities > exchange factor (PRONE) (20):
- BraA03t12387Z
- BraA05t22162Z
- BraA09t39000Z
- BraA03t10271Z
- BraA07t28552Z
- BraA07t30281Z
- BraA09t35714Z
- BraA03t13517Z
- BraA01t03857Z
- BraA09t40318Z
- BraA05t20814Z
- BraA05t19950Z
- BraA10t45081Z
- BraA06t23411Z
- BraA02t05517Z
- BraA05t19550Z
- BraA10t44087Z
- BraA09t36943Z
- BraA10t45385Z
- BraA07t28611Z

Multi-process regulation > Rop-GTPase regulatory system > RopGEF guanine nucleotide exchange factor activities > exchange factor (DHR2) (1):
- BraA01t02033Z

Multi-process regulation > Rop-GTPase regulatory system > RopGEF guanine nucleotide exchange factor activities > exchange factor (SWAP70) (1):
- BraA04t17884Z

Identifier: 27.4.3
Parent bin: Multi-process regulation > Rop-GTPase regulatory system
Child terms with annotated genes: Multi-process regulation > Rop-GTPase regulatory system > RopGEF guanine nucleotide exchange factor activities > exchange factor (PRONE) (20); Multi-process regulation > Rop-GTPase regulatory system > RopGEF guanine nucleotide exchange factor activities > exchange factor (DHR2) (1); Multi-process regulation > Rop-GTPase regulatory system > RopGEF guanine nucleotide exchange factor activities > exchange factor (SWAP70) (1)
